# Photosynthesis - antenna proteins - Silene latifolia (white campion)
KEGG pathway slaf00196
Organism: Silene latifolia (white campion) (Eukaryotes > Plants > Eudicots > Pink family)
The steps and any description are KEGG's general ones. This genome's genes are matched to them by orthology.
Only part of this genome's gene assignments is listed here.
Class: Metabolism > Energy metabolism

Genes
  141647525: light-harvesting complex I chlorophyll a/b binding protein 1 [K08907]
  141605804: photosystem I chlorophyll a/b-binding protein 6, chloroplastic [K08908]
  141612151: chlorophyll a-b binding protein, chloroplastic [K08908]
  141653185: chlorophyll a-b binding protein 4, chloroplastic [K08910]
  141633517: photosystem I chlorophyll a/b-binding protein 5, chloroplastic-like [K08911]
  141594587: chlorophyll a-b binding protein 1B, chloroplastic-like [K08912]
  141601854: chlorophyll a-b binding protein 5, chloroplastic-like [K08913]
  141586123: light-harvesting complex II chlorophyll a/b binding protein 5 [K08916]
  141586590: light-harvesting complex II chlorophyll a/b binding protein 7 [K14172]
